Organism: Davidia involucrata
Source: MapMan bin assignment (PLAZA 5.0)

Genes assigned to this bin (3):
- Dinv07457
- Dinv27322
- Dinv07227

MapMan bin: Solute transport > carrier-mediated transport > DMT superfamily > NST-TPT group > phosphometabolite transporter (KVAG)
Identifier: 24.2.1.1.2
Parent bin: Solute transport > carrier-mediated transport > DMT superfamily > NST-TPT group
